Gamma-glutamyl cycle

Organism: Helianthus annuus
Source: Plant Reactome R-HAN-1119342

Inferred computationally, by protein orthology, from the curated rice pathway; names of forms and residue numbers follow that pathway's proteins.

Parent pathway: Cofactor biosyntheses

Steps (the source gives no order):

(1) 5-oxoprolinase (ATP-hydrolysing)
Equation: OPRO + H2O + ATP => L-Glu + Pi + ADP
Takes place in: cytosol
Catalyst: LOC110886525, 5-oxoprolinase (ATP-hydrolyzing) activity (EC 3.5.2.9)
Where:
  OPRO = 5-oxo-L-prolinate
  L-Glu = L-glutamate(1-)

(2) glutathione synthetase
Equation: gGluCys + ATP + Gly => GSH + Pi + ADP
Takes place in: cytosol
Catalyst: Homologues of glutathione synthetase (LOC_OS12G34380.1), glutathione synthase activity (EC 6.3.2.3)
Where:
  gGluCys = L-gamma-glutamyl-L-cysteinate(1-)
  Gly = glycine zwitterion
  GSH = glutathionate(1-)
  Homologues of glutathione synthetase (LOC_OS12G34380.1) = any of HanXRQr2_Chr14g0648841, HanXRQr2_Chr15g0703371, LOC110885127, LOC110903719

Members (5): HanXRQr2_Chr14g0648841, HanXRQr2_Chr15g0703371, LOC110885127, LOC110886525, LOC110903719